L-threonine biosynthesis in Emiliania huxleyi CCMP1516

Class: Amino-acid biosynthesis. Proteins placed by automatic annotation (unreviewed entries).

Sub-pathway: L-threonine from L-aspartate
Step 1 of 5: aspartate kinase (EC 2.7.2.4). Genes: EMIHUDRAFT_75153 (A0A0D3JB63), EMIHUDRAFT_456186 (A0A0D3K7Z2), EMIHUDRAFT_71644 (A0A0D3KD06)
  L-aspartate + ATP = 4-phospho-L-aspartate + ADP [RHEA:23776]
Step 3 of 5: homoserine dehydrogenase (EC 1.1.1.3). Genes: EMIHUDRAFT_420567 (A0A0D3IDS4), EMIHUDRAFT_427030 (A0A0D3JSU6)
  L-homoserine + NADP(+) = L-aspartate 4-semialdehyde + NADPH + H(+) [RHEA:15761]
Step 4 of 5: homoserine kinase (EC 2.7.1.39). Genes: EMIHUDRAFT_465346 (A0A0D3IFN8), EMIHUDRAFT_441448 (A0A0D3KDK9)
  L-homoserine + ATP = O-phospho-L-homoserine + ADP + H(+) [RHEA:13985]

Not placed at a step:
Other members. Genes: EMIHUDRAFT_427023 (A0A0D3JSP8), EMIHUDRAFT_252925 (A0A0D3KF73)
